Organism: Mus musculus (translated from human by orthology)

Regulation collected from pathway and interaction resources:
1. [this gene product] ([this gene product]) acts on [this gene product] [DIP, HINT, HPRD, Kinexus, Lit-BM-17, PhosphoSite, dbPTM, iPTMnet; PMID 18334220, 16170367, 16203964, 18287036, 20943952, 22579757, 22699492, 25315821, 8816440, 10572067, 8617750, 16934755, 18721752, 31053301, 32561640, 17120616]
2. Prkca inhibits [this gene product] [ACSN; PMID 11313945, 11447289, 11940581, 12040186, 12845332, 14585353, 15567848, 16488589, 17496910, 19568798, 19615955, 21386996, 6321473, 8321321]
3. Prkcb (Protein kinase C beta type) inhibits [this gene product] [ACSN; PMID 11313945, 11447289, 11940581, 12040186, 12845332, 14585353, 15567848, 16488589, 17496910, 19568798, 19615955, 21386996, 6321473, 8321321]
4. Nrg1 activates [this gene product] [CellCall, CellChatDB, CellPhoneDB, CellTalkDB, DLRP, Fantom5, Guide2Pharma, HINT, HPRD, ICELLNET, KEGG, KEGG-MEDICUS, Lit-BM-17, REACH, Ramilowski2015, SIGNOR, STRING, SignaLink3, Wang, Wojtowicz2020, connectomeDB2020, iTALK, scConnect; PMID 10537356, 10970856, 22699492, 9168115, 7721889, 8062828, 9565587, 10214951, 25052836, 14967450, 23331499, 9275162]
5. Erbb2 (Receptor tyrosine-protein kinase erbB-2) activates [this gene product] [HINT, HPRD, IntAct, Lit-BM-17, PhosphoPoint, SIGNOR, SPIKE, Wang; PMID 10572067, 16767099, 21203579, 25315821, 30898150, 8816440, 24557338, 10839362, 17145710]
6. Btc (Probetacellulin) activates [this gene product] [CellCall, CellChatDB, CellPhoneDB, CellTalkDB, DLRP, Fantom5, Guide2Pharma, HPMR, HPRD, ICELLNET, KEGG, Ramilowski2015, SIGNOR, SignaLink3, Wang, cellsignal.com, connectomeDB2020, iTALK, scConnect; PMID 10214951, 11254912, 8570211, 11, 10209155, 16829981, 22232668, 23331499]
7. Egfr (Epidermal growth factor receptor) acts on [this gene product] [HINT, HPRD, IntAct, Lit-BM-17, PhosphoPoint, SPIKE; PMID 10572067, 25140053, 25315821, 35512704, 23153581, 12648464, 17145710]
8. Nrg2 activates [this gene product] [CellCall, CellChatDB, CellPhoneDB, CellTalkDB, Fantom5, Guide2Pharma, HINT, HPMR, HPRD, ICELLNET, KEGG, KEGG-MEDICUS, Ramilowski2015, SIGNOR, STRING, SignaLink3, Wang, cellsignal.com, connectomeDB2020, iTALK, scConnect; PMID 9168115, 15358134, 9168114, 917, 14967450, 7477375, 23331499]
9. Adam17 (Disintegrin and metalloproteinase domain-containing protein 17) activates [this gene product] [CellTalkDB, EMBRACE, Fantom5, HPRD, NCI-PID, Ramilowski2015, Reactome, Wang, iTALK; PMID 15534001, 26554003, 10744726, 15746097, 17486069, 9685416]
10. Dlg4 (MAGUK scaffold protein DLG4) activates [this gene product] [BioGRID, HINT, HPRD, IntAct, Lit-BM-17, MPPI, SPIKE, Wang; PMID 12716924, 16767099, 10725395, 17018285, 10839362, 17145710]
11. Hbegf (Proheparin-binding EGF-like growth factor) activates [this gene product] [CellCall, CellChatDB, CellPhoneDB, CellTalkDB, DLRP, EMBRACE, Fantom5, Guide2Pharma, HPMR, HPRD, ICELLNET, KEGG, Ramilowski2015, SIGNOR, STRING, SignaLink3, Wang, connectomeDB2020, iTALK, scConnect; PMID 1840698, 9135143, 12621152, 914, 10209155, 23331499]
12. Erbb3 (Receptor tyrosine-protein kinase erbB-3) acts on [this gene product] [HINT, HPRD, PhosphoPoint, SPIKE; PMID 10572067, 20227043, 25315821, 7689552, 17145710]
13. Lrig1 (Leucine-rich repeats and immunoglobulin-like domains protein 1) activates (majority of sources) or inhibits [this gene product] [HINT, SIGNOR, SignaLink3, Wang; PMID 15282549, 15345710, 20126551, 16123311, 23331499]
14. Nrg3 (Pro-neuregulin-3, membrane-bound isoform) activates [this gene product] [CellCall, CellChatDB, CellPhoneDB, CellTalkDB, EMBRACE, Fantom5, Guide2Pharma, HPMR, HPRD, ICELLNET, KEGG, KEGG-MEDICUS, Ramilowski2015, SIGNOR, SignaLink3, Wang, connectomeDB2020, iTALK, scConnect; PMID 9275162, 14967450, 7477375, 18988627, 23331499]
15. Nrg4 (Pro-neuregulin-4, membrane-bound isoform) activates [this gene product] [CellCall, CellChatDB, CellPhoneDB, CellTalkDB, EMBRACE, Fantom5, Guide2Pharma, HPRD, ICELLNET, KEGG, KEGG-MEDICUS, Ramilowski2015, SIGNOR, STRING, SignaLink3, Wang, cellsignal.com, connectomeDB2020, iTALK, scConnect; PMID 10348342, 14967450, 7477375, 18988627, 23331499]
16. Ereg (Proepiregulin) activates [this gene product] [CellCall, CellChatDB, CellPhoneDB, CellTalkDB, DLRP, Fantom5, Guide2Pharma, HPRD, ICELLNET, KEGG, Ramilowski2015, SIGNOR, STRING, Wang, connectomeDB2020, iTALK, scConnect; PMID 9419975, 16829981, 22891299]
17. Itch (E3 ubiquitin-protein ligase Itchy) inhibits [this gene product] [HINT, InnateDB, LMPID, Lit-BM-17, SIGNOR, Wang; PMID 17463226, 18334649, 20855944]
18. Abl1 (Tyrosine-protein kinase ABL1) acts on [this gene product] [DOMINO, HINT, PhosphoPoint, SPIKE; PMID 16273093, 22973453]
19. Abl2 acts on [this gene product] [DOMINO, HINT, PhosphoPoint, SPIKE; PMID 16273093, 22973453]
20. Cbl (E3 ubiquitin-protein ligase CBL) inhibits [this gene product] [ACSN, Wang; PMID 10514377, 17635922]
21. Cblb (E3 ubiquitin-protein ligase CBL-B) inhibits [this gene product] [ACSN, Wang; PMID 10514377, 17635922]
22. Cblc (E3 ubiquitin-protein ligase CBL-C) inhibits [this gene product] [ACSN, Wang; PMID 10514377, 17635922]
23. Epgn (Epigen) activates [this gene product] [SIGNOR; PMID 16469638, 16829981]
24. Sntb2 (Beta-2-syntrophin) acts on [this gene product] [HPRD, MPPI, PDZBase, SPIKE; PMID 10725395, 17145710]
25. Acp4 (Testicular acid phosphatase) acts on [this gene product] [DEPOD; PMID 15219672]
26. Ccn2 (CCN family member 2) acts on [this gene product] [CellTalkDB, Cellinker, EMBRACE, Fantom5, HPRD, Ramilowski2015, iTALK; PMID 12297288]
27. Cdk5 (Cyclin-dependent kinase 5) activates [this gene product] [REACH, SIGNOR, Sparser; PMID 24142862]
28. Dcn (Decorin) acts on [this gene product] [CellCall, CellTalkDB, Cellinker, EMBRACE, Fantom5, ICELLNET, Ramilowski2015, STRING, connectomeDB2020, iTALK; PMID 10942781]
29. Egf (Pro-epidermal growth factor) acts on [this gene product] [CellCall, CellTalkDB, EMBRACE, Fantom5, Ramilowski2015, STRING, connectomeDB2020, iTALK; PMID 9305636]
30. L1cam acts on [this gene product] [ICELLNET; PMID 22815787]
31. Mapk3 (Mitogen-activated protein kinase 3) inhibits [this gene product] [PhosphoSite, SIGNOR; PMID 31053301]
32. Mmp7 acts on [this gene product] [CellTalkDB, Cellinker, Fantom5, Ramilowski2015, STRING, connectomeDB2020, iTALK; PMID 17638887]
33. Rnf41 (E3 ubiquitin-protein ligase NRDP1) inhibits [this gene product] [HPRD, Wang; PMID 11867753]
34. Tgfa (Protransforming growth factor alpha) acts on [this gene product] [CellCall, CellTalkDB, EMBRACE, Fantom5, HPRD, ICELLNET, Ramilowski2015, STRING, connectomeDB2020, iTALK; PMID 10918572]
35. Signalling regulators without a cited paper, each activates [this gene product]: Aph1a, Aph1b, Aph1c, Ncstn, Psen1, Psenen [Wang]; Glyr1, Hrg, Slc48a1 [KEGG]
36. Signalling regulators without a cited paper, each inhibits [this gene product]: Mdm2, Nedd4l, Smurf1, Smurf2, Traf6, Wwp1 [Wang]
37. Esr1 (Estrogen receptor) induces transcription of [this gene product] [ExTRI, NTNU.Curated, PAZAR, ReMap, DoRothEA confidence B; PMID 16912174]
38. Wwp1 (NEDD4-like E3 ubiquitin-protein ligase WWP1) represses transcription of [this gene product] [TRRUST; PMID 19561640]
39. Phosphorylation at Thr699 by Mapk3 [PhosphoSite, SIGNOR; PMID 31053301]
40. Phosphorylation at Ser1051 by Mapk3 [PhosphoSite, SIGNOR; PMID 31053301]
41. Phosphorylation at Tyr1056 by [this gene product] [HPRD, KEA, PhosphoSite, phosphoELM; PMID 8617750]
42. Phosphorylation at Thr1152 by Cdk5 [REACH, SIGNOR, Sparser; PMID 24142862]
43. Phosphorylation at Tyr1162 by [this gene product] [PhosphoSite]
44. Phosphorylation at Tyr1188 by [this gene product] [KEA; PMID 8617750]
45. Phosphorylation at Tyr1284 by [this gene product] [PhosphoSite]
46. Binding partners, no direction known: Grb7 [SPIKE; PMID 9516479]; Nedd4 [HINT, InnateDB; PMID 17463226, 19193720]

Target: Erbb4
Identifier: Q61527
Protein name: Receptor tyrosine-protein kinase erbB-4